Ethanolamine degradation in Desulfovibrio psychrotolerans

Class: Amine and polyamine degradation. Proteins placed by automatic annotation (unreviewed entries).

Member: ethanolamine ammonia-lyase (EC 4.3.1.7). Genes: eutC (DSM19430T_28890, A0A7J0BYD1), eutB (DSM19430T_28880, A0A7J0BZ04)
  ethanolamine = acetaldehyde + NH4(+) [RHEA:15313]
